Carbohydrates and related molecules in Arenibacter latericius DSM 15913
Subsystem of EMBL GEMs Arenibacter latericius DSM 15913, a genome-scale metabolic model of Arenibacter latericius DSM 15913. It holds 3 reactions and 1 gene.
The model file names no subsystems; reactions are grouped by the subsystem or pathway that their identifiers have in BiGG, VMH, KEGG or MetaCyc, so a group may be only a fragment of its pathway.

reaction | equation | compartment | EC | gene rule | PMID
FORAMD | H2O + Formamide -> Formate + Ammonium | cytosol | 3.5.1.49 | - | -
MCA: Methyl cis aconitase | 2-Methylcitrate <-> Methylisocitrate | cytosol | - | - | -
PGMT_B: B phosphoglucomutase | Beta D glucose 6 phosphate <-> Beta D Glucose 1 phosphate | cytosol | 5.4.2.6 | WP_026809167.1 | -